# Protein modification > phosphorylation > STE protein kinase superfamily > protein kinase (MAP3K-MEKK)

Organism: Olea europaea
Source: MapMan bin assignment (PLAZA 5.0)

Genes assigned to this bin (29):
Oeu003782.1 Oeu004244.1 Oeu004446.1 Oeu004874.1 Oeu009564.1 Oeu012740.1 Oeu013132.1 Oeu013135.1 Oeu014833.1 Oeu021844.3 Oeu024916.1 Oeu029311.3 Oeu029585.1 Oeu031963.1 Oeu033663.1 Oeu037824.1 Oeu037959.1 Oeu039107.1 Oeu041266.1 Oeu041267.1 Oeu041835.2 Oeu042796.1 Oeu047696.1 Oeu050266.1 Oeu050752.2
Oeu058646.1 Oeu061654.1 Oeu062446.1 Oeu064568.1

Identifier: 18.4.2.2
Parent bin: Protein modification > phosphorylation > STE protein kinase superfamily
